# Lus10007386.g targets

Organism: Linum usitatissimum
Source: PlantRegMap
Method: promoter scan with the factor's binding motif, no further support

Genes with the motif in their promoter (473):
Lus10002789.g, Lus10036464.g, Lus10003965.g, Lus10041066.g, Lus10013374.g, Lus10021943.g, Lus10037220.g, Lus10019258.g, Lus10002591.g, Lus10037232.g, Lus10010789.g, Lus10024949.g, Lus10026240.g, Lus10014625.g, Lus10030153.g, Lus10016608.g, Lus10032797.g, Lus10010418.g, Lus10018416.g, Lus10032168.g, Lus10016117.g, Lus10034532.g, Lus10037545.g, Lus10008664.g, Lus10033489.g,
Lus10017905.g, Lus10022616.g, Lus10018823.g, Lus10026483.g, Lus10006478.g, Lus10004750.g, Lus10001819.g, Lus10027065.g, Lus10036857.g, Lus10018393.g, Lus10036706.g, Lus10027122.g, Lus10011885.g, Lus10029599.g, Lus10018785.g, Lus10006619.g, Lus10009611.g, Lus10031069.g, Lus10013365.g, Lus10019845.g, Lus10016306.g, Lus10004925.g, Lus10001399.g, Lus10033565.g, Lus10034052.g,
Lus10020827.g, Lus10022882.g, Lus10021325.g, Lus10010918.g, Lus10003942.g, Lus10008792.g, Lus10026918.g, Lus10011450.g, Lus10036865.g, Lus10017581.g, Lus10040133.g, Lus10027023.g, Lus10036622.g, Lus10002013.g, Lus10017811.g, Lus10008656.g, Lus10034128.g, Lus10001917.g, Lus10016343.g, Lus10023067.g, Lus10041351.g, Lus10042965.g, Lus10001086.g, Lus10037443.g, Lus10031852.g,
Lus10020298.g, Lus10013002.g, Lus10006546.g, Lus10000418.g, Lus10022417.g, Lus10043317.g, Lus10016393.g, Lus10030615.g, Lus10037873.g, Lus10001057.g, Lus10006091.g, Lus10034721.g, Lus10014531.g, Lus10034699.g, Lus10012652.g, Lus10039474.g, Lus10040151.g, Lus10015373.g, Lus10009941.g, Lus10015827.g, Lus10025710.g, Lus10014834.g, Lus10030525.g, Lus10000342.g, Lus10021064.g,
Lus10043253.g, Lus10005262.g, Lus10019279.g, Lus10016419.g, Lus10028405.g, Lus10031151.g, Lus10035283.g, Lus10025483.g, Lus10010284.g, Lus10019996.g, Lus10000498.g, Lus10003270.g, Lus10002394.g, Lus10011822.g, Lus10022750.g, Lus10032461.g, Lus10042966.g, Lus10021499.g, Lus10040196.g, Lus10018511.g, Lus10033652.g, Lus10028804.g, Lus10027473.g, Lus10003188.g, Lus10035282.g,
Lus10017607.g, Lus10005843.g, Lus10032342.g, Lus10041149.g, Lus10012134.g, Lus10036513.g, Lus10034755.g, Lus10014626.g, Lus10004040.g, Lus10003377.g, Lus10002125.g, Lus10008776.g, Lus10023362.g, Lus10022672.g, Lus10022419.g, Lus10014594.g, Lus10041278.g, Lus10023772.g, Lus10011567.g, Lus10001452.g, Lus10001080.g, Lus10036229.g, Lus10042611.g, Lus10036476.g, Lus10010210.g,
Lus10005430.g, Lus10039724.g, Lus10037318.g, Lus10017678.g, Lus10038220.g, Lus10014106.g, Lus10033748.g, Lus10013646.g, Lus10014214.g, Lus10024487.g, Lus10012129.g, Lus10042344.g, Lus10018956.g, Lus10018419.g, Lus10030766.g, Lus10023120.g, Lus10007501.g, Lus10036579.g, Lus10011800.g, Lus10003240.g, Lus10011840.g, Lus10032304.g, Lus10004296.g, Lus10000168.g, Lus10020323.g,
Lus10037494.g, Lus10038117.g, Lus10023066.g, Lus10029177.g, Lus10039384.g, Lus10024015.g, Lus10025398.g, Lus10020499.g, Lus10021515.g, Lus10005120.g, Lus10035952.g, Lus10005573.g, Lus10030674.g, Lus10019173.g, Lus10035734.g, Lus10021188.g, Lus10042085.g, Lus10003376.g, Lus10003727.g, Lus10037397.g, Lus10023944.g, Lus10035220.g, Lus10002911.g, Lus10034754.g, Lus10026088.g,
Lus10011126.g, Lus10020884.g, Lus10038813.g, Lus10007058.g, Lus10014943.g, Lus10019591.g, Lus10011593.g, Lus10002449.g, Lus10008620.g, Lus10023280.g, Lus10023335.g, Lus10035610.g, Lus10025087.g, Lus10021052.g, Lus10036676.g, Lus10041330.g, Lus10031596.g, Lus10040282.g, Lus10016352.g, Lus10012836.g, Lus10039441.g, Lus10023853.g, Lus10043026.g, Lus10041744.g, Lus10021469.g,
Lus10014798.g, Lus10000262.g, Lus10038221.g, Lus10015372.g, Lus10018466.g, Lus10007970.g, Lus10012876.g, Lus10015794.g, Lus10026953.g, Lus10005800.g, Lus10043376.g, Lus10032719.g, Lus10011325.g, Lus10018165.g, Lus10025538.g, Lus10008626.g, Lus10038779.g, Lus10033013.g, Lus10015896.g, Lus10035964.g, Lus10001487.g, Lus10036776.g, Lus10012144.g, Lus10018840.g, Lus10017729.g,
Lus10016347.g, Lus10012825.g, Lus10041212.g, Lus10034326.g, Lus10020137.g, Lus10028818.g, Lus10029313.g, Lus10011564.g, Lus10030994.g, Lus10033725.g, Lus10003317.g, Lus10035426.g, Lus10033814.g, Lus10021704.g, Lus10032343.g, Lus10016895.g, Lus10032397.g, Lus10022346.g, Lus10004033.g, Lus10034183.g, Lus10027920.g, Lus10009308.g, Lus10043402.g, Lus10016443.g, Lus10034720.g,
Lus10017516.g, Lus10038416.g, Lus10031577.g, Lus10003334.g, Lus10010181.g, Lus10031103.g, Lus10010999.g, Lus10021090.g, Lus10002846.g, Lus10028222.g, Lus10032971.g, Lus10039032.g, Lus10014530.g, Lus10015179.g, Lus10026158.g, Lus10024736.g, Lus10009716.g, Lus10005574.g, Lus10020505.g, Lus10037448.g, Lus10039377.g, Lus10031068.g, Lus10023279.g, Lus10002021.g, Lus10042140.g,
Lus10018318.g, Lus10030043.g, Lus10032455.g, Lus10025243.g, Lus10004751.g, Lus10035908.g, Lus10017812.g, Lus10004174.g, Lus10032038.g, Lus10025848.g, Lus10013887.g, Lus10042158.g, Lus10018512.g, Lus10038156.g, Lus10004230.g, Lus10032409.g, Lus10019550.g, Lus10021406.g, Lus10022834.g, Lus10021775.g, Lus10040194.g, Lus10026869.g, Lus10042929.g, Lus10041445.g, Lus10002469.g,
Lus10033900.g, Lus10010343.g, Lus10040015.g, Lus10000773.g, Lus10010295.g, Lus10011901.g, Lus10019739.g, Lus10009546.g, Lus10023753.g, Lus10036966.g, Lus10021046.g, Lus10027721.g, Lus10024070.g, Lus10033594.g, Lus10015103.g, Lus10029859.g, Lus10033089.g, Lus10007373.g, Lus10032171.g, Lus10033882.g, Lus10040598.g, Lus10031415.g, Lus10017722.g, Lus10009506.g, Lus10002090.g,
Lus10032810.g, Lus10034542.g, Lus10034751.g, Lus10017464.g, Lus10042927.g, Lus10006801.g, Lus10043115.g, Lus10022600.g, Lus10023334.g, Lus10016118.g, Lus10010180.g, Lus10025755.g, Lus10014393.g, Lus10014920.g, Lus10000802.g, Lus10013186.g, Lus10028735.g, Lus10038555.g, Lus10025883.g, Lus10015521.g, Lus10021446.g, Lus10002427.g, Lus10028689.g, Lus10022699.g, Lus10019807.g,
Lus10034404.g, Lus10022706.g, Lus10004176.g, Lus10015600.g, Lus10023866.g, Lus10006903.g, Lus10019467.g, Lus10040589.g, Lus10025393.g, Lus10023994.g, Lus10028630.g, Lus10000525.g, Lus10012683.g, Lus10004994.g, Lus10032164.g, Lus10031482.g, Lus10010026.g, Lus10035659.g, Lus10041415.g, Lus10034211.g, Lus10023742.g, Lus10018214.g, Lus10003332.g, Lus10033543.g, Lus10043466.g,
Lus10030415.g, Lus10004246.g, Lus10035767.g, Lus10030045.g, Lus10010025.g, Lus10022775.g, Lus10008764.g, Lus10001931.g, Lus10015855.g, Lus10017291.g, Lus10010283.g, Lus10002395.g, Lus10003628.g, Lus10014424.g, Lus10002104.g, Lus10013214.g, Lus10024905.g, Lus10036168.g, Lus10002173.g, Lus10039939.g, Lus10031012.g, Lus10013308.g, Lus10027808.g, Lus10015008.g, Lus10014164.g,
Lus10000402.g, Lus10024165.g, Lus10043179.g, Lus10018553.g, Lus10014638.g, Lus10008001.g, Lus10006902.g, Lus10007620.g, Lus10014523.g, Lus10024001.g, Lus10030141.g, Lus10008488.g, Lus10001510.g, Lus10034288.g, Lus10015164.g, Lus10014369.g, Lus10039700.g, Lus10001608.g, Lus10025330.g, Lus10002769.g, Lus10014226.g, Lus10030873.g, Lus10033973.g, Lus10000595.g, Lus10012290.g,
Lus10010205.g, Lus10019778.g, Lus10022997.g, Lus10035410.g, Lus10029389.g, Lus10029362.g, Lus10007407.g, Lus10022040.g, Lus10001522.g, Lus10005316.g, Lus10017408.g, Lus10039228.g, Lus10026564.g, Lus10013327.g, Lus10005198.g, Lus10010731.g, Lus10020792.g, Lus10007530.g, Lus10005125.g, Lus10017135.g, Lus10015525.g, Lus10020370.g, Lus10039451.g
